DTTP biosynthesis in Pontixanthobacter luteolus

Class: Pyrimidine metabolism. Proteins placed by automatic annotation (unreviewed entries).

Member: thymidylate synthase (EC 2.1.1.45). Genes: thyA (GRI43_05255, A0A6I4UYX0)
  dUMP + (6R)-5,10-methylene-5,6,7,8-tetrahydrofolate = 7,8-dihydrofolate + dTMP [RHEA:12104]
